Propanoyl-CoA degradation in Prosthecodimorpha hirschii

Class: Metabolic intermediate metabolism. Proteins placed by automatic annotation (unreviewed entries).

Sub-pathway: succinyl-CoA from propanoyl-CoA
Step 1 of 3: propionyl-CoA carboxylase (EC 6.4.1.3). Genes: ABB55_23685 (A0A0P6VPY7)
  propanoyl-CoA + hydrogencarbonate + ATP = (S)-methylmalonyl-CoA + ADP + phosphate + H(+) [RHEA:23720]
